Lipoprotein biosynthesis (signal peptide cleavage) in Companilactobacillus farciminis

Class: Protein modification. Proteins placed by automatic annotation (unreviewed entries).

Other members. Genes: lspA (C5L30_001170, A0A4R5NFG8)
